Protein export - Phocaeicola coprophilus
KEGG pathway pcop03060
Organism: Phocaeicola coprophilus (Prokaryotes > Bacteria > Bacteroidota > Phocaeicola)
Derived from the reference map by orthology, which does not show that the pathway is active here.
Class: Genetic Information Processing > Folding, sorting and degradation

The protein export is the active transport of proteins from the cytoplasm to the exterior of the cell, or to the periplasmic compartment in Gram-negative bacteria. The sec dependent pathway is the general protein export system that transports newly synthesized proteins into or across the cell membrane. The translocation channel is formed from a conserved trimeric membrane protein complex, called the Sec61/SecY complex. The twin-arginine translocation (Tat) pathway is another protein transport system that transports folded proteins in bacteria, archaea, and chloroplasts. Many Tat systems comprise three functionally different membrane proteins, TatA, TatB, and TatC, but TatA and TatE seem to have overlapping functions, with TatA having by far the more important role.

Genes:
* secY (I6J50_13930): preprotein translocase subunit SecY [K03076]
* secE (I6J50_14140): preprotein translocase subunit SecE [K03073]
* secG (I6J50_08530): preprotein translocase subunit SecG [K03075]
* secDF (I6J50_14405): protein translocase subunit SecDF [K12257]
* yajC (I6J50_03065): preprotein translocase subunit YajC [K03210]
* yidC (I6J50_06665): membrane protein insertase YidC [K03217]
* secA (I6J50_09590): preprotein translocase subunit SecA [K03070; EC 7.4.2.8]
* ffh (I6J50_01115): signal recognition particle protein [K03106; EC 3.6.5.4]
* ftsY (I6J50_06110): signal recognition particle-docking protein FtsY [K03110]
* tatA (I6J50_04560): twin-arginine translocase TatA/TatE family subunit [K03116]
* tatC (I6J50_14055): twin-arginine translocase subunit TatC [K03118]
* lepB (I6J50_09305): signal peptidase I [K03100; EC 3.4.21.89]
* lepB (I6J50_09475): signal peptidase I [K03100; EC 3.4.21.89]
* lepB (I6J50_14440): signal peptidase I [K03100; EC 3.4.21.89]
* I6J50_14445: S26 family signal peptidase [K03100; EC 3.4.21.89]
* I6J50_03995: lipoprotein signal peptidase [K03101; EC 3.4.23.36]
* I6J50_00930: S24/S26 family peptidase [K13280; EC 3.4.21.89]
